Organism: Manihot esculenta
Source: MapMan bin assignment (MapMan store resource 540)

Genes assigned to this bin (4):
LOC110601285, LOC110601286, LOC110610493, LOC110621194

MapMan bin: Protein biosynthesis > ribosome biogenesis > small ribosomal subunit (SSU) > SSU proteome > component eS4
Identifier: 17.1.3.1.4
Parent bin: Protein biosynthesis > ribosome biogenesis > small ribosomal subunit (SSU) > SSU proteome
